TCA cycle in Sulfuricella denitrificans skB26

Genome GCF_000297055.2 (Betaproteobacteria); 11 of 16 orthologous groups present.

- GltA, Citrate synthase (COG0372; EC 2.3.3.16): SCD_RS07380 (WP_009205731.1, 386 aa), SCD_RS07425 (WP_009205722.1, 430 aa)
  oxaloacetate + acetyl-CoA + H2O = citrate + CoA + H(+)
- AcnB, Aconitase B (COG1049; EC 4.2.1.3): SCD_RS03910 (WP_009206425.1, 851 aa)
  citrate = D-threo-isocitrate
- Icd, Isocitrate dehydrogenase (COG0538; EC 1.1.1.42): SCD_RS03425 (WP_009206522.1, 412 aa)
  D-threo-isocitrate + NADP(+) = 2-oxoglutarate + CO2 + NADPH
- LeuB, Isocitrate dehydrogenase (COG0473; EC 1.1.1.42): SCD_RS04350 (WP_009206336.1, 354 aa)
  D-threo-isocitrate + NADP(+) = 2-oxoglutarate + CO2 + NADPH
- SucA, 2-oxoglutarate dehydrogenase complex, dehydrogenase (E1) component (COG0567; EC 1.2.4.2): SCD_RS07430 (WP_084607583.1, 941 aa)
  N(6)-[(R)-lipoyl]-L-lysyl-[protein] + 2-oxoglutarate + H(+) = N(6)-[(R)-S(8)-succinyldihydrolipoyl]-L-lysyl-[protein] + CO2
- SucD, Succinyl-CoA synthetase, alpha subunit (COG0074; EC 6.2.1.5): SCD_RS09145 (WP_009204851.1, 292 aa)
  succinate + ATP + CoA = succinyl-CoA + ADP + phosphate
- SucC, Succinyl-CoA synthetase, beta subunit (COG0045; EC 6.2.1.5): SCD_RS09150 (WP_009204852.1, 386 aa)
  succinate + ATP + CoA = succinyl-CoA + ADP + phosphate
- SdhA, Succinate dehydrogenase, flavoprotein subunit (COG1053; EC 1.3.5.1): SCD_RS07410 (WP_009205725.1, 587 aa), SCD_RS08550 (WP_009204735.1, 673 aa)
  a quinone + succinate = fumarate + a quinol
- SdhB/FrdB, Succinate dehydrogenase, Fe-S protein subunit (COG0479; EC 1.3.5.1): SCD_RS07415 (WP_009205724.1, 231 aa)
  a quinone + succinate = fumarate + a quinol
- TtdA, Fumarate hydratase class I, N-terminal domain (COG1951; EC 4.2.1.2): SCD_RS08595 (WP_009204744.1, 508 aa)
  (S)-malate = fumarate + H2O
- FumA, Fumarate hydratase class I, C-terminal domain (COG1838; EC 4.2.1.2): SCD_RS08595 (WP_009204744.1, 508 aa)
  (S)-malate = fumarate + H2O
Not found in this genome: AcnA (COG1048), IcdM (COG2838), FumC (COG0114), Mdh (COG0039), AllD (COG2055)
